Alanine and Aspartate Metabolism in Cellvibrio japonicus Ueda107
Subsystem of EMBL GEMs Cellvibrio japonicus Ueda107, a genome-scale metabolic model of Cellvibrio japonicus Ueda107. It holds 5 reactions and 5 genes.
The model file names no subsystems; reactions are grouped by the subsystem or pathway that their identifiers have in BiGG, VMH, KEGG or MetaCyc, so a group may be only a fragment of its pathway.

1. Alanine racemase (ALAR), EC 5.1.1.1
   L-Alanine ⇌ D-Alanine  (cytosol)
   Genes: WP_012486346.1

2. L-alanine transaminase (ALATA_L), EC 2.6.1.2
   2-Oxoglutarate + L-Alanine ⇌ L-Glutamate + Pyruvate  (cytosol)
   Genes: WP_012487971.1

3. Aspartate transaminase (ASPTA), EC 2.6.1.1
   2-Oxoglutarate + L-Aspartate ⇌ L-Glutamate + Oxaloacetate  (cytosol)
   Genes: WP_012488479.1

4. Aspartate semialdehyde dehydrogenase  irreversible (ASADi), EC 1.2.1.11
   4-Phospho-L-aspartate + H+ + Nicotinamide adenine dinucleotide phosphate - reduced → L-Aspartate 4-semialdehyde + Nicotinamide adenine dinucleotide phosphate + Phosphate  (cytosol)
   Genes: WP_012487368.1

5. L-aspartate oxidase (ASPO1), EC 1.4.3.2
   L-Aspartate + H2O + O2 → Hydrogen peroxide + Ammonium + Oxaloacetate  (cytosol)
   Genes: WP_049765442.1

Genes: WP_012486346.1, WP_012487971.1, WP_012487368.1, WP_049765442.1, WP_012488479.1